NAD(+) biosynthesis in Granulibacter bethesdensis CGDNIH1

Class: Cofactor biosynthesis. Proteins placed by automatic annotation (unreviewed entries).

Sub-pathway: iminoaspartate from L-aspartate (oxidase route)
Step 1 of 1: L-aspartate oxidase (EC 1.4.3.16). Genes: GbCGDNIH1_0641 (Q0BUG3)
  L-aspartate + O2 = iminosuccinate + H2O2 [RHEA:25876]

Sub-pathway: quinolinate from iminoaspartate
Step 1 of 1: quinolinate synthase (EC 2.5.1.72). Genes: nadA (GbCGDNIH1_0640, Q0BUG4)
  iminosuccinate + dihydroxyacetone phosphate = quinolinate + phosphate + 2 H2O + H(+) [RHEA:25888]

Sub-pathway: nicotinate D-ribonucleotide from quinolinate
Step 1 of 1: nicotinate-nucleotide diphosphorylase (carboxylating) (EC 2.4.2.19). Genes: GbCGDNIH1_0642 (Q0BUG2)
  nicotinate beta-D-ribonucleotide + CO2 + diphosphate = quinolinate + 5-phospho-alpha-D-ribose 1-diphosphate + 2 H(+) [RHEA:12733]

Sub-pathway: deamido-NAD(+) from nicotinate D-ribonucleotide
Step 1 of 1: nicotinate-nucleotide adenylyltransferase (EC 2.7.7.18). Genes: nadD (GbCGDNIH1_1709, Q0BRE5)
  nicotinate beta-D-ribonucleotide + ATP + H(+) = deamido-NAD(+) + diphosphate [RHEA:22860]

Sub-pathway: NAD(+) from deamido-NAD(+) (L-Gln route)
Step 1 of 1: NAD(+) synthase (glutamine-hydrolyzing) (EC 6.3.5.1). Genes: nadE (GbCGDNIH1_0287, Q0BVG7)
  deamido-NAD(+) + L-glutamine + ATP + H2O = L-glutamate + AMP + diphosphate + NAD(+) + H(+) [RHEA:24384]
